Clusters of the STRING functional association network
Organism: Pyrococcus furiosus DSM 3638

Mixed, incl. Nucleoside monophosphate kinase activity, and Pyrimidine nucleoside triphosphate metabolic process: rnr, PF_RS02570, thyX, adk, PF_RS05695, PF_RS08050, tmk, PF_RS08760, PF_RS09090, adkA, pyrG, dcd
Deoxyribonucleotide metabolic process, and ATP-cone domain: rnr, thyX, PF_RS08050, tmk, pyrG, dcd
Adenylate kinase activity, and Phosphoribosyl transferase domain: PF_RS02570, adk, PF_RS05695, PF_RS08760, PF_RS09090, adkA
Mixed, incl. Glycine metabolic process, and Nitrogen metabolism: glmS, glmD, glnA, cobB, PF_RS06225, PF_RS06230, gcvT, gcvH, gdhA, glyA, PF_RS09065, PF_RS09070, PF_RS09075, PF_RS09080, PF_RS09085, PF_RS09355, gcvPA, gcvPB
Glycine metabolic process, and SIS domain: glmS, glmD, glnA, cobB, gcvT, gcvH, gdhA, glyA, PF_RS09355, gcvPA, gcvPB
Glycine metabolic process: gcvT, gcvH, glyA, gcvPA, gcvPB
2Fe-2S iron-sulfur cluster binding domain, and FAD dependent oxidoreductase: PF_RS06225, PF_RS06230, PF_RS09070, PF_RS09075, PF_RS09080, PF_RS09085
Nicotinate and nicotinamide metabolism, and Asparagine synthase: nadE, PF_RS00725, PF_RS02355, pyrI, PF_RS03980, cuyB, PF_RS05375, nadK, PF_RS05540, PF_RS06720, PF_RS09620, nadB, nadA, nadC, PF_RS10350
Nicotinate and nicotinamide metabolism: nadE, PF_RS02355, nadK, PF_RS05540, PF_RS09620
Ribosome: rpl44e, rps27e, rps24e, rpl18a, rpl31e, rpl39e, rps6e, rpl14e, rpl34e, rpl15e, rpl41e, rpl21e, infB, rpl10e, rpl7ae, rps28e, rpl24e, rps10, rpl40e, rps17e, rps19e, rps7, rps12, rpl30e, eIF1A, rps2, rps9, rpl13, rpl18e, rps11, rps13, rpl15, rpl30, rps5, rpl18, rpl19e, rpl32e, rpl6, rps8, rps14, rpl5, rps4e, rpl24, rpl14, rps17, rpl29, rps3, rpl22, rps19, rpl2, rpl23, rpl4, rpl3, rpl35ae, rpl1, rpl10, rpl12, rpl37ae, rps3ae
Asparagine synthase, and Asparaginase activity: PF_RS00725, PF_RS03980, cuyB, PF_RS05375, PF_RS10350
Ribosome: rpl44e, rps24e, rpl18a, rpl31e, rps6e, rpl14e, rpl34e, rpl15e, rpl21e, infB, rpl10e, rpl7ae, rps28e, rpl24e, rps10, rpl40e, rps17e, rps19e, rps7, rps12, rpl30e, eIF1A, rps2, rps9, rpl13, rpl18e, rps11, rps13, rpl15, rpl30, rps5, rpl18, rpl19e, rpl32e, rpl6, rps8, rps14, rpl5, rps4e, rpl14, rps17, rpl29, rps3, rps19, rpl2, rpl23, rpl3, rpl35ae, rpl1, rpl10, rpl12, rpl37ae, rps3ae
Pyruvate metabolism, and Valine, leucine and isoleucine biosynthesis: acnA, PF_RS01030, gltA, acyP, acdAII, PF_RS03605, PF_RS03800, PF_RS03805, ilvB, ilvC, leuA, leuC1, leuD1, PF_RS04720, cimA, ilvD, porB, porA, porD, vorB, vorA, vorD, porG, PF_RS05160, PF_RS06515, PF_RS07510, acdAI, lysS, leuC2, leuD2, PF_RS08860, PF_RS08865, PF_RS08930, PF_RS08935, PF_RS08940, PF_RS08945, PF_RS08950, PF_RS08955, PF_RS08960, acdBI, acdBII
Citrate cycle (TCA cycle), and Valine, leucine and isoleucine biosynthesis: acnA, PF_RS01030, gltA, PF_RS03800, PF_RS03805, ilvB, ilvC, leuA, leuC1, leuD1, PF_RS04720, cimA, ilvD, porB, porA, porD, vorB, vorA, vorD, porG, PF_RS05160, PF_RS06515, PF_RS07510, lysS, leuC2, leuD2, PF_RS08860, PF_RS08865, PF_RS08930, PF_RS08935, PF_RS08940, PF_RS08945, PF_RS08950, PF_RS08955, PF_RS08960
Citrate cycle (TCA cycle), and 3-methyl-2-oxobutanoate dehydrogenase (ferredoxin) activity: acnA, PF_RS01030, gltA, PF_RS03800, PF_RS03805, porB, porA, porD, vorB, vorA, vorD, porG, PF_RS05160, PF_RS07510, PF_RS08860, PF_RS08865, PF_RS08930, PF_RS08935, PF_RS08940, PF_RS08945, PF_RS08950, PF_RS08955, PF_RS08960
Citrate cycle (TCA cycle), and 3-methyl-2-oxobutanoate dehydrogenase (ferredoxin) activity: PF_RS03800, PF_RS03805, porB, porA, porD, vorB, vorA, vorD, porG, PF_RS07510, PF_RS08930, PF_RS08935, PF_RS08940, PF_RS08945, PF_RS08950, PF_RS08955, PF_RS08960
Citrate cycle (TCA cycle): PF_RS08930, PF_RS08935, PF_RS08940, PF_RS08945, PF_RS08950, PF_RS08955, PF_RS08960
Structural constituent of ribosome: rpl44e, rps24e, rpl18a, rps6e, rpl14e, rpl34e, rpl15e, rps28e, rpl24e, rpl40e, rps17e, rps19e, rpl30e, rpl18e, rps13, rpl30, rpl19e, rpl32e, rps8, rpl5, rps4e, rpl14, rpl29, rps19, rpl23, rpl35ae, rpl1, rpl37ae, rps3ae
Structural constituent of ribosome: rpl44e, rps24e, rpl18a, rpl14e, rpl34e, rpl15e, rpl24e, rps19e, rpl30e, rps13, rpl30, rpl32e, rps4e, rpl14, rpl29, rps19, rpl23, rpl35ae, rpl1, rps3ae
3-methyl-2-oxobutanoate dehydrogenase (ferredoxin) activity, and Pyruvate synthase activity: porB, porA, porD, vorB, vorA, vorD, porG
Mixed, incl. Tricarboxylic acid cycle, and Aconitase C-terminal domain: acnA, PF_RS01030, gltA, PF_RS05160, PF_RS08860, PF_RS08865
Valine, leucine and isoleucine biosynthesis: ilvB, ilvC, leuA, leuC1, leuD1, PF_RS04720, cimA, ilvD, PF_RS06515, lysS, leuC2, leuD2
Leucine metabolic process: leuA, leuC1, leuD1, PF_RS04720, cimA
Acid-thiol ligase activity: acyP, acdAII, acdAI, acdBI, acdBII
Glycolysis / Gluconeogenesis, and Pentose phosphate pathway: PF_RS00125, ppsA, PF_RS00375, PF_RS00380, PF_RS00535, pgiA, eno, hxlAB, prs, pckG, glkA, gor, PF_RS03110, fbp, gapN, pgk, pyk, rpiA, pdxT, pdxS, PF_RS08270, PF_RS08525, PF_RS08530, pfkC, PF_RS09360, gap, tpiA, fba, apgM, PF_RS09900, ppcA
Glycolytic process, and Pentose phosphate pathway: PF_RS00125, ppsA, PF_RS00535, pgiA, eno, hxlAB, prs, pckG, glkA, gor, fbp, gapN, pgk, pyk, rpiA, pdxT, pdxS, PF_RS08270, PF_RS08525, PF_RS08530, pfkC, gap, tpiA, fba, apgM, ppcA
Glycolytic process, and Gluconeogenesis: PF_RS00125, ppsA, PF_RS00535, pgiA, eno, hxlAB, pckG, glkA, gor, fbp, gapN, pgk, pyk, PF_RS08270, pfkC, gap, tpiA, fba, apgM, ppcA
Glycolytic process, and Aldehyde-lyase activity: PF_RS00125, PF_RS00535, gor, fbp, gapN, pgk, PF_RS08270, gap, tpiA, fba, apgM
Oxidoreductase activity, acting on the aldehyde or oxo group of donors, NAD or NADP as acceptor, and Regulation of catabolic process: gor, gapN, pgk, gap, tpiA
Pyruvate/Phosphoenolpyruvate kinase-like domain superfamily, and Enolase: ppsA, eno, pckG, pyk, ppcA
Amine-lyase activity, and Pentose phosphate pathway: prs, rpiA, pdxT, pdxS, PF_RS08525, PF_RS08530
Naphthalene degradation, and KR domain: PF_RS00375, PF_RS00380, PF_RS03110, PF_RS09360, PF_RS09900
Mixed, incl. Benzoate degradation, and Cobalamin binding: PF_RS00390, mmdA, PF_RS03425, PF_RS03430, PF_RS03435, PF_RS03440, PF_RS07400, PF_RS09830, meaB, mce
Benzoate degradation, and acetyl-CoA carboxylase complex: PF_RS00390, mmdA, PF_RS03425, PF_RS03430, PF_RS03435
Indolepyruvate ferredoxin oxidoreductase activity, and Amidohydrolase family: PF_RS00710, iorA, PF_RS02735, PF_RS04245
Mixed, incl. Lipid biosynthetic process, and Terpenoid backbone biosynthesis: PF_RS00485, carS, PF_RS02345, PF_RS02350, PF_RS02360, PF_RS02365, PF_RS02370, pgsA, fni, PF_RS04810, PF_RS04815, PF0961, PF_RS04835, PF_RS04840, PF_RS04845, PF_RS04885, PF_RS04890, acaC, frxA, PF_RS04905, PF_RS04910, PF_RS04915, PF_RS04920, PF_RS04935, PF_RS05225, PF_RS05425, PF_RS05435, PF_RS05525, egsA, PF_RS06955, PF_RS07920, uppS, PF_RS08245, mvk, hmgA, PF_RS09915
Mixed, incl. Lipid biosynthetic process, and Terpenoid backbone biosynthesis: PF_RS00485, carS, fni, PF_RS04810, PF_RS04815, PF0961, PF_RS04835, PF_RS04840, PF_RS04845, PF_RS04885, PF_RS04890, acaC, frxA, PF_RS04905, PF_RS04910, PF_RS04915, PF_RS04920, PF_RS04935, PF_RS05225, PF_RS05425, PF_RS05435, PF_RS05525, egsA, PF_RS06955, PF_RS07920, uppS, PF_RS08245, mvk, hmgA, PF_RS09915
Mixed, incl. Lipid biosynthetic process, and Terpenoid backbone biosynthesis: PF_RS00485, carS, fni, PF_RS04885, PF_RS04890, acaC, frxA, PF_RS04905, PF_RS04910, PF_RS04915, PF_RS04920, PF_RS04935, PF_RS05225, PF_RS05425, PF_RS05435, PF_RS05525, egsA, PF_RS06955, uppS, PF_RS08245, mvk, hmgA, PF_RS09915
Lipid biosynthetic process: PF_RS00485, carS, fni, PF_RS04885, PF_RS05225, PF_RS05525, egsA, uppS, PF_RS08245, mvk, hmgA, PF_RS09915
Terpenoid backbone biosynthesis: fni, PF_RS04885, PF_RS08245, mvk, hmgA
